Protein homeostasis > protein quality control > Hsp60 chaperone system > Hsp60-co-chaperone (Hsp10)
Petunia axillaris, MapMan bin assignment (PLAZA 5.0)

Identifier: 19.1.7.3
Parent bin: Protein homeostasis > protein quality control > Hsp60 chaperone system

Genes assigned to this bin (3):
- Peaxi162Scf00745g00015
- Peaxi162Scf01070g00125
- Peaxi162Scf00353g00216
